Inorganic Ion Transport and Metabolism in Owenweeksia hongkongensis DSM 17368
Subsystem of EMBL GEMs Owenweeksia hongkongensis DSM 17368, a genome-scale metabolic model of Owenweeksia hongkongensis DSM 17368. It holds 19 reactions and 11 genes.
The model file names no subsystems; reactions are grouped by the subsystem or pathway that their identifiers have in BiGG, VMH, KEGG or MetaCyc, so a group may be only a fragment of its pathway.

reaction | equation | compartment | EC | gene rule | PMID
Arsenate reductase | Arsenate + 2 Reduced glutathione -> Arsenite + Oxidized glutathione + H2O | cytosol | 1.20.4.1 | WP_014202130.1 | -
Calcium / sodium antiporter (1:1) | Calcium [cytosol] + Sodium [periplasm] <-> Sodium [cytosol] + Calcium [periplasm] | several | - | WP_014201783.1 | -
Cadmium (+2) transport in via permease (no H+) | Cadmium [periplasm] -> Cadmium [cytosol] | several | - | - | -
Chloride transport out via proton antiport (2:1) (periplasm) | H+ [cytosol] + 2 Chloride [periplasm] -> 2 Chloride [cytosol] + H+ [periplasm] | several | - | WP_014202428.1 | -
Copper transport in via permease (no H+) | Cu2+ [periplasm] -> Cu2+ [cytosol] | several | - | - | -
Fe-enterobactin transport via ABC system (periplasm) | ATP [cytosol] + H2O [cytosol] + Fe-enterobactin [periplasm] -> ADP [cytosol] + Fe-enterobactin [cytosol] + H+ [cytosol] + Phosphate [cytosol] | several | 3.6.3.34 | - | -
Fe-enterobactin reduction (Fe(III)-unloading) | Flavin adenine dinucleotide reduced + 2 Fe-enterobactin -> 2 Enterochelin + Flavin adenine dinucleotide oxidized + 2 Fe2+ + 2 H+ | cytosol | - | - | -
Enterochelin transport (secretion periplasm) | Enterochelin [periplasm] + H+ [periplasm] -> H+ [cytosol] + Enterochelin [extracellular space] | several | - | WP_014202816.1 | -
Magnesium (Mg+2) ABC transporter (ubtake, periplasm) | ATP [cytosol] + H2O [cytosol] + Magnesium [periplasm] -> ADP [cytosol] + H+ [cytosol] + Magnesium [cytosol] + Phosphate [cytosol] | several | 3.6.3.2 | WP_014200485.1 or WP_014201508.1 | -
Sodium transport out via proton antiport (cytoplasm to periplasm) | Sodium [cytosol] + H+ [periplasm] -> H+ [cytosol] + Sodium [periplasm] | several | - | WP_014202899.1 | -
Ammonia reversible transport (periplasm) | Ammonium [periplasm] <-> Ammonium [cytosol] | several | - | none (spontaneous) | -
Nitrite transport in via proton symport, reversible (periplasm) | H+ [periplasm] + Nitrite [periplasm] <-> H+ [cytosol] + Nitrite [cytosol] | several | - | WP_014200511.1 | -
Salmochelin S4 Fe III transport via ABC system periplasm | ATP [cytosol] + H2O [cytosol] + Salmochelin-S4-Fe-III [periplasm] -> ADP [cytosol] + H+ [cytosol] + Phosphate [cytosol] + Salmochelin-S4-Fe-III [cytosol] | several | - | - | -
Salmochelin S4 Fe III reduction Fe III unloading | Flavin adenine dinucleotide reduced + 2 Salmochelin-S4-Fe-III -> Flavin adenine dinucleotide oxidized + 2 Fe2+ + 2 H+ + 2 Salmochelin-S4 | cytosol | - | - | -
Salmochelin S4 transport secretion periplasm | H+ [periplasm] + Salmochelin-S4 [periplasm] -> H+ [cytosol] + Salmochelin-S4 [extracellular space] | several | - | - | -
Sulfate transport in via proton symport (periplasm to cytoplasm) | H+ [periplasm] + Sulfate [periplasm] -> H+ [cytosol] + Sulfate [cytosol] | several | - | - | -
Zinc transport in via permease (no H+) | Zinc [periplasm] -> Zinc [cytosol] | several | - | - | -
Potassium transport in via proton symport (periplasm) | H+ [periplasm] + Potassium [periplasm] -> H+ [cytosol] + Potassium [cytosol] | several | - | WP_014200952.1 or WP_014201766.1 | -
Potassium transport out via proton antiport (periplasm) | Potassium [cytosol] + H+ [periplasm] -> H+ [cytosol] + Potassium [periplasm] | several | - | WP_014200409.1 | -

Genes: WP_014202130.1, WP_014201783.1, WP_014202428.1, WP_014202816.1, WP_014200952.1, WP_014201766.1, WP_014200409.1, WP_014200485.1, WP_014201508.1, WP_014202899.1, WP_014200511.1